Pathway: Lysine biosynthesis - Paramagnetospirillum magneticum
KEGG pathway mag00300
Organism: Paramagnetospirillum magneticum (Prokaryotes > Bacteria > Alphaproteobacteria > Paramagnetospirillum)
Derived from the reference map by orthology, which does not show that the pathway is active here.
Class: Metabolism > Amino acid metabolism

Lysine biosynthesis, succinyl-DAP pathway, aspartate => lysine (module M00016, partly present)
1) L-Aspartate => 4-Phospho-L-aspartate. ATP + L-Aspartate <=> ADP + 4-Phospho-L-aspartate (R00480, EC 2.7.2.4). Catalysed by aspartate kinase: amb1612.
2) 4-Phospho-L-aspartate => L-Aspartate 4-semialdehyde. L-Aspartate 4-semialdehyde + Orthophosphate + NADP+ <=> 4-Phospho-L-aspartate + NADPH + H+ (R02291, EC 1.2.1.11). Catalysed by aspartate-semialdehyde dehydrogenase: amb0587.
3) L-Aspartate 4-semialdehyde => (2S,4S)-4-Hydroxy-2,3,4,5-tetrahydrodipicolinate. L-Aspartate 4-semialdehyde + Pyruvate <=> (2S,4S)-4-Hydroxy-2,3,4,5-tetrahydrodipicolinate + H2O (R10147, EC 4.3.3.7). Catalysed by 4-hydroxy-tetrahydrodipicolinate synthase: amb2289, amb2543.
4) (2S,4S)-4-Hydroxy-2,3,4,5-tetrahydrodipicolinate => 2,3,4,5-Tetrahydrodipicolinate. Reaction R04198 or R04199. No gene is listed for this step.
5) 2,3,4,5-Tetrahydrodipicolinate => N-Succinyl-2-L-amino-6-oxoheptanedioate. Succinyl-CoA + 2,3,4,5-Tetrahydrodipicolinate + H2O <=> CoA + N-Succinyl-2-L-amino-6-oxoheptanedioate (R04365, EC 2.3.1.117). Catalysed by 2,3,4,5-tetrahydropyridine-2,6-dicarboxylate N-succinyltransferase: amb3873.
6) N-Succinyl-2-L-amino-6-oxoheptanedioate <=> N-Succinyl-LL-2,6-diaminoheptanedioate. N-Succinyl-LL-2,6-diaminoheptanedioate + 2-Oxoglutarate <=> N-Succinyl-2-L-amino-6-oxoheptanedioate + L-Glutamate (R04475, EC 2.6.1.17). Catalysed by acetylornithine/N-succinyldiaminopimelate aminotransferase: amb0316, amb0812; N-succinyldiaminopimelate aminotransferase: amb0694.
7) N-Succinyl-LL-2,6-diaminoheptanedioate => LL-2,6-Diaminoheptanedioate. N-Succinyl-LL-2,6-diaminoheptanedioate + H2O <=> Succinate + LL-2,6-Diaminoheptanedioate (R02734, EC 3.5.1.18). Catalysed by succinyl-diaminopimelate desuccinylase: amb3874.
8) LL-2,6-Diaminoheptanedioate <=> meso-2,6-Diaminoheptanedioate (R02735, EC 5.1.1.7). Catalysed by diaminopimelate epimerase: amb0215.
9) meso-2,6-Diaminoheptanedioate => L-Lysine. meso-2,6-Diaminoheptanedioate <=> L-Lysine + CO2 (R00451, EC 4.1.1.20). Catalysed by diaminopimelate decarboxylase: amb4491.

Further reactions
* meso-2,6-Diaminoheptanedioate => UDP-N-acetylmuramoyl-L-alanyl-gamma-D-glutamyl-meso-2,6-diaminopimelate. ATP + UDP-N-acetylmuramoyl-L-alanyl-D-glutamate + meso-2,6-Diaminoheptanedioate <=> ADP + Orthophosphate + UDP-N-acetylmuramoyl-L-alanyl-gamma-D-glutamyl-meso-2,6-diaminopimelate (R02788, EC 6.3.2.13). Catalysed by UDP-N-acetylmuramoyl-L-alanyl-D-glutamate--2,6-diaminopimelate ligase: amb3843.
* UDP-N-acetylmuramoyl-L-alanyl-gamma-D-glutamyl-meso-2,6-diaminopimelate => UDP-N-acetylmuramoyl-L-alanyl-D-glutamyl-6-carboxy-L-lysyl-D-alanyl-D-alanine. ATP + UDP-N-acetylmuramoyl-L-alanyl-gamma-D-glutamyl-meso-2,6-diaminopimelate + D-Alanyl-D-alanine <=> ADP + Orthophosphate + UDP-N-acetylmuramoyl-L-alanyl-D-glutamyl-6-carboxy-L-lysyl-D-alanyl-D-alanine (R04617, EC 6.3.2.10). Catalysed by UDP-N-acetylmuramoyl-tripeptide--D-alanyl-D-alanine ligase: amb3844.
* L-Homoserine <=> L-Aspartate 4-semialdehyde. L-Homoserine + NAD+ <=> L-Aspartate 4-semialdehyde + NADH + H+ (R01773, EC 1.1.1.3). Catalysed by homoserine dehydrogenase: amb3728.
* L-Homoserine <=> L-Aspartate 4-semialdehyde. L-Homoserine + NADP+ <=> L-Aspartate 4-semialdehyde + NADPH + H+ (R01775, EC 1.1.1.3). Catalysed by homoserine dehydrogenase: amb3728.
